Adenosylcobalamin biosynthesis in Virgibacillus necropolis

Class: Cofactor biosynthesis. Proteins placed by automatic annotation (unreviewed entries).

Sub-pathway: adenosylcobalamin from cob(II)yrinate a,c-diamide
Step 2 of 7: corrinoid adenosyltransferase (EC 2.5.1.17). Genes: CFK40_06520 (A0A221MAR3)
  2 cob(II)yrinate a,c diamide + reduced [electron-transfer flavoprotein] + 2 ATP = 2 adenosylcob(III)yrinate a,c-diamide + 2 triphosphate + oxidized [electron-transfer flavoprotein] + 3 H(+) [RHEA:11528]
  2 cob(II)alamin + reduced [electron-transfer flavoprotein] + 2 ATP = 2 adenosylcob(III)alamin + 2 triphosphate + oxidized [electron-transfer flavoprotein] + 3 H(+) [RHEA:28671]
Step 2 of 7: corrinoid adenosyltransferase (EC 2.5.1.17). Genes: CFK40_18540 (A0A221MGX3)
  2 cob(II)alamin + reduced [electron-transfer flavoprotein] + 2 ATP = 2 adenosylcob(III)alamin + 2 triphosphate + oxidized [electron-transfer flavoprotein] + 3 H(+) [RHEA:28671]
  2 cob(II)yrinate a,c diamide + reduced [electron-transfer flavoprotein] + 2 ATP = 2 adenosylcob(III)yrinate a,c-diamide + 2 triphosphate + oxidized [electron-transfer flavoprotein] + 3 H(+) [RHEA:11528]
Step 5 of 7: adenosylcobinamide-phosphate guanylyltransferase (EC 2.7.7.62); adenosylcobinamide kinase (EC 2.7.1.156). Genes: CFK40_06495 (A0A221MAK7)
  adenosylcob(III)inamide phosphate + GTP + H(+) = adenosylcob(III)inamide-GDP + diphosphate [RHEA:22712]
  adenosylcob(III)inamide + ATP = adenosylcob(III)inamide phosphate + ADP + H(+) [RHEA:15769]
  adenosylcob(III)inamide + GTP = adenosylcob(III)inamide phosphate + GDP + H(+) [RHEA:15765]
Step 7 of 7: adenosylcobinamide-GDP ribazoletransferase (EC 2.7.8.26). Genes: cobS (CFK40_06505, A0A221MAM8)
  alpha-ribazole + adenosylcob(III)inamide-GDP = adenosylcob(III)alamin + GMP + H(+) [RHEA:16049]
  alpha-ribazole 5'-phosphate + adenosylcob(III)inamide-GDP = adenosylcob(III)alamin 5'-phosphate + GMP + H(+) [RHEA:23560]

Not placed at a step:
Member: threonine-phosphate decarboxylase (EC 4.1.1.81). Genes: CFK40_06490 (A0A221MAM2)
  O-phospho-L-threonine + H(+) = (R)-1-aminopropan-2-yl phosphate + CO2 [RHEA:11492]
Other members. Genes: cobQ (CFK40_06500, A0A221MAK1), CFK40_06515 (A0A221MAN2), cobD (CFK40_06485, A0A221MI42)
